# Intraventricular Hemorrhage

Organism: Mus musculus
Source: Rat Genome Database disease ontology annotations
Evidence codes: ISO sequence orthology

Bleeding into the ventricular system of the brain.

Genes annotated directly (10):
- Ap1s1 (adaptor protein complex AP-1, sigma 1): ISO from ClinVar PMID:19057675
- Bace1 (beta-site APP cleaving enzyme 1): ISO PMID:30028260
- Col4a1 (collagen, type IV, alpha 1): ISO from ClinVar PMID:16598045
- Cul4b (cullin 4B): ISO from ClinVar PMID:25741868
- F2 (coagulation factor II): ISO from ClinVar PMID:20301327
- Gabrb3 (GABRB3, gamma-aminobutyric acid type A receptor subunit beta 3): ISO from ClinVar PMID:25741868
- Il6 (interleukin 6): ISO PMID:22906886
- mt-Tl1 (tRNA leucine 1, mitochondrial): ISO from ClinVar PMID:10799437
- Qars1 (glutaminyl-tRNA synthetase 1): ISO from ClinVar PMID:28492532
- Tcf4 (transcription factor 4): ISO from ClinVar PMID:16199547

Further genes annotated to more specific terms (4):
- Sema6b (sema domain, transmembrane domain (TM), and cytoplasmic domain, (semaphorin) 6B)
- Cnot1 (CCR4-NOT transcription complex, subunit 1)
- Gsn (gelsolin)
- Zfp292 (zinc finger protein 292)

Identifier: DOID:9001585
Synonyms: intraventricular bleeding; IVH; ventricular hemorrhage
Parent terms: is a Cerebral Hemorrhage
Child terms with annotated genes: Preterm Intraventricular Hemorrhage (4)
